D-glycero-D-manno-heptose 7-phosphate biosynthesis in Solimonas terrae

Class: Carbohydrate biosynthesis. Proteins placed by automatic annotation (unreviewed entries).

Sub-pathway: D-glycero-alpha-D-manno-heptose 7-phosphate and D-glycero-beta-D-manno-heptose 7-phosphate from sedoheptulose 7-phosphate
Step 1 of 1: D-sedoheptulose-7-phosphate isomerase (EC 5.3.1.28). Genes: gmhA (G7Y85_10730, A0A6M2BSM6)
  2 D-sedoheptulose 7-phosphate = D-glycero-alpha-D-manno-heptose 7-phosphate + D-glycero-beta-D-manno-heptose 7-phosphate [RHEA:27489]
